One subsystem of Gut microbiome atlas model msp_0511, a genome-scale metabolic model of unclassified Muribaculaceae (metagenomic species pangenome msp_0511): 11 reactions.
The model file names no subsystems; reactions are grouped by the subsystem or pathway that their identifiers have in BiGG, VMH, KEGG or MetaCyc, so a group may be only a fragment of its pathway.

reaction | equation | compartment | EC | gene rule | PMID
L-Glutamate:NADP+ oxidoreductase (deaminating) | NADPH + NH3 + 2-Oxoglutarate + H+ -> H2O + NADP + L-Glutamate | cytosol | 1.4.1.3, 1.4.1.4 | - | -
L-Glutamate:ammonia ligase (ADP-forming) | ATP + NH3 + L-Glutamate -> ADP + Phosphate + L-Glutamine + H+ | cytosol | 6.3.1.2 | - | -
L-Glutamate:NADP+ oxidoreductase (transaminating) | NADPH + 2-Oxoglutarate + L-Glutamine + H+ -> NADP + 2 L-Glutamate | cytosol | 1.4.1.13 | - | -
L-Aspartate:2-oxoglutarate aminotransferase | 2-Oxoglutarate + L-Aspartate <-> L-Glutamate + Oxaloacetate | cytosol | 2.6.1.1 | - | -
4-Aminobutanoate:2-oxoglutarate aminotransferase | 2-Oxoglutarate + GABA <-> L-Glutamate + 4-Oxobutanoate | cytosol | 2.6.1.19 | - | -
L-Glutamine amidohydrolase | H2O + L-Glutamine -> NH3 + L-Glutamate | cytosol | 3.5.1.2, 3.5.1.38, 6.3.5.5 | - | -
L-Alanine:NAD+ oxidoreductase (deaminating) | NADH + NH3 + Pyruvate + H+ -> H2O + NAD + L-Alanine | cytosol | 1.4.1.1 | - | -
L-Aspartate:ammonia ligase (AMP-forming) | ATP + NH3 + L-Aspartate -> PPi + AMP + L-Asparagine | cytosol | 6.3.1.1 | - | -
L-Asparagine amidohydrolase | H2O + L-Asparagine -> NH3 + L-Aspartate | cytosol | 3.5.1.1, 3.5.1.38 | - | -
L-Citrulline:L-aspartate ligase (AMP-forming) | ATP + L-Aspartate + Citrulline <-> PPi + AMP + L-Argininosuccinate | cytosol | 6.3.4.5 | - | -
N-(L-Argininosuccinate) arginie-lyase | L-Argininosuccinate -> L-Arginine + Fumarate | cytosol | 4.3.2.1 | - | -

Subsystem: Alanine, aspartate and glutamate metabolism